TRNA-queuosine biosynthesis in Sphingobacterium corticibacterium

Class: tRNA modification. Proteins placed by automatic annotation (unreviewed entries).

Member: tRNA-guanosine(34) preQ1 transglycosylase (EC 2.4.2.29). Genes: tgt (EWE74_19325, A0A4Q6XGM9)
  7-aminomethyl-7-carbaguanine + guanosine(34) in tRNA = 7-aminomethyl-7-carbaguanosine(34) in tRNA + guanine [RHEA:24104]
Member: S-adenosylmethionine:tRNA ribosyltransferase-isomerase (EC 2.4.99.17). Genes: queA (EWE74_00420, A0A4Q6XNV8)
  7-aminomethyl-7-carbaguanosine(34) in tRNA + S-adenosyl-L-methionine = epoxyqueuosine(34) in tRNA + adenine + L-methionine + 2 H(+) [RHEA:32155]
Member: epoxyqueuosine reductase (EC 1.17.99.6). Genes: queH (EWE74_18825, A0A4Q6XNG9)
  epoxyqueuosine(34) in tRNA + AH2 = queuosine(34) in tRNA + A + H2O [RHEA:32159]
